Phosphatidylglycerol biosynthesis in Anaerobium acetethylicum

Class: Phospholipid metabolism. Proteins placed by automatic annotation (unreviewed entries).

Sub-pathway: phosphatidylglycerol from CDP-diacylglycerol
Step 1 of 2: CDP-diacylglycerol--glycerol-3-phosphate 1-phosphatidyltransferase (EC 2.7.8.5). Genes: SAMN05421730_1001152 (A0A1D3TNM0), SAMN05421730_1001408 (A0A1D3TP95)
  a CDP-1,2-diacyl-sn-glycerol + sn-glycerol 3-phosphate = a 1,2-diacyl-sn-glycero-3-phospho-(1'-sn-glycero-3'-phosphate) + CMP + H(+) [RHEA:12593]
